MapMan bin: Protein modification > phosphorylation > protein aspartate phosphatase superfamily > FCP phosphatase families > subcluster D phosphatase
Species: Salvia bowleyana
Database: MapMan bin assignment (PLAZA 5.0)
Identifier: 18.4.26.1.2
Parent bin: Protein modification > phosphorylation > protein aspartate phosphatase superfamily > FCP phosphatase families

Genes assigned to this bin (2):
- SalBow7G3587
- SalBow7G2368
